L-lysine biosynthesis via DAP pathway in Pseudaminobacter salicylatoxidans

Class: Amino-acid biosynthesis. Proteins placed by automatic annotation (unreviewed entries).

Sub-pathway: (S)-tetrahydrodipicolinate from L-aspartate
Step 1 of 4: aspartate kinase (EC 2.7.2.4). Genes: C7441_1049 (A0A316CRC6)
  L-aspartate + ATP = 4-phospho-L-aspartate + ADP [RHEA:23776]
Step 2 of 4: aspartate-semialdehyde dehydrogenase (EC 1.2.1.11). Genes: asd (C7441_11316, A0A316BZ81)
  L-aspartate 4-semialdehyde + phosphate + NADP(+) = 4-phospho-L-aspartate + NADPH + H(+) [RHEA:24284]
Step 3 of 4: 4-hydroxy-tetrahydrodipicolinate synthase (EC 4.3.3.7). Genes: dapA (C7441_103127, A0A316C673)
  L-aspartate 4-semialdehyde + pyruvate = (2S,4S)-4-hydroxy-2,3,4,5-tetrahydrodipicolinate + H2O + H(+) [RHEA:34171]
Step 4 of 4: 4-hydroxy-tetrahydrodipicolinate reductase (EC 1.17.1.8). Genes: dapB (C7441_11690, A0A316BXA9)
  (S)-2,3,4,5-tetrahydrodipicolinate + NADP(+) + H2O = (2S,4S)-4-hydroxy-2,3,4,5-tetrahydrodipicolinate + NADPH + H(+) [RHEA:35331]
  (S)-2,3,4,5-tetrahydrodipicolinate + NAD(+) + H2O = (2S,4S)-4-hydroxy-2,3,4,5-tetrahydrodipicolinate + NADH + H(+) [RHEA:35323]

Sub-pathway: LL-2,6-diaminopimelate from (S)-tetrahydrodipicolinate (succinylase route)
Step 1 of 3: 2,3,4,5-tetrahydropyridine-2,6-dicarboxylate N-succinyltransferase (EC 2.3.1.117). Genes: dapD (C7441_1118, A0A316C1R8)
  (S)-2,3,4,5-tetrahydrodipicolinate + succinyl-CoA + H2O = (S)-2-succinylamino-6-oxoheptanedioate + CoA [RHEA:17325]
Step 3 of 3: succinyl-diaminopimelate desuccinylase (EC 3.5.1.18). Genes: dapE (C7441_11111, A0A316BZX1)
  N-succinyl-(2S,6S)-2,6-diaminopimelate + H2O = (2S,6S)-2,6-diaminopimelate + succinate [RHEA:22608]

Sub-pathway: DL-2,6-diaminopimelate from LL-2,6-diaminopimelate
Step 1 of 1: diaminopimelate epimerase (EC 5.1.1.7). Genes: dapF (C7441_12216, A0A316BN49)
  (2S,6S)-2,6-diaminopimelate = meso-2,6-diaminopimelate [RHEA:15393]

Sub-pathway: L-lysine from DL-2,6-diaminopimelate
Step 1 of 1: diaminopimelate decarboxylase (EC 4.1.1.20). Genes: lysA (C7441_10476, A0A316C517)
  meso-2,6-diaminopimelate + H(+) = L-lysine + CO2 [RHEA:15101]
